Tricarboxylic acid cycle in Naematelia encephala

Class: Carbohydrate metabolism. Proteins placed by automatic annotation (unreviewed entries).

Sub-pathway: succinate from succinyl-CoA (ligase route)
Step 1 of 1: succinate--CoA ligase (ADP-forming) (EC 6.2.1.5). Genes: BCR39DRAFT_512422 (A0A1Y2BM39), BCR39DRAFT_512599 (A0A1Y2BM72)
  succinate + ATP + CoA = succinyl-CoA + ADP + phosphate [RHEA:17661]

Sub-pathway: fumarate from succinate (eukaryal route)
Step 1 of 1: succinate dehydrogenase (EC 1.3.5.1). Genes: BCR39DRAFT_513972 (A0A1Y2BIS2)
  a quinone + succinate = fumarate + a quinol [RHEA:40523]
